Alanine and Aspartate Metabolism in Salinispora tropica CNB 440
Subsystem of EMBL GEMs Salinispora tropica CNB 440, a genome-scale metabolic model of Salinispora tropica CNB 440. It holds 7 reactions and 9 genes.
The model file names no subsystems; reactions are grouped by the subsystem or pathway that their identifiers have in BiGG, VMH, KEGG or MetaCyc, so a group may be only a fragment of its pathway.

- L-Alanine <-> D-Alanine in the cytosol. Alanine racemase (EC 5.1.1.1), encoded by WP_012015062.1.
- 2-Oxoglutarate + L-Alanine <-> L-Glutamate + Pyruvate in the cytosol. L-alanine transaminase (EC 2.6.1.2), encoded by WP_012015775.1.
- 2-Oxoglutarate + L-Aspartate <-> L-Glutamate + Oxaloacetate in the cytosol. Aspartate transaminase (EC 2.6.1.1), encoded by WP_012013995.1 or WP_012015677.1.
- L-Asparagine + H2O -> L-Aspartate + Ammonium in the periplasm. L-asparaginase (EC 3.5.1.38), encoded by WP_012014217.1.
- L-Asparagine + H2O -> L-Aspartate + Ammonium in the cytosol. L-asparaginase (EC 3.5.1.38), encoded by WP_012014217.1.
- L-Aspartate + ATP + L-Glutamine + H2O -> AMP + L-Asparagine + L-Glutamate + H+ + Diphosphate in the cytosol. Asparagine synthase (glutamine-hydrolysing) (EC 6.3.5.4), encoded by WP_011904828.1 or WP_011905989.1 or WP_012014272.1.
- L-Aspartate + H2O + O2 -> Hydrogen peroxide + Ammonium + Oxaloacetate in the cytosol. L-aspartate oxidase (EC 1.4.3.2), encoded by WP_012015472.1.